A KEGG organism pathway
Organism: Natrinema pallidum (Prokaryotes > Archaea > Methanobacteriota > Natrinema)
The steps and any description are KEGG's general ones. This genome's genes are matched to them by orthology.

[Reactions]
- L-Aspartate => 4-Phospho-L-aspartate. ATP + L-Aspartate <=> ADP + 4-Phospho-L-aspartate (R00480, EC 2.7.2.4). Catalysed by aspartate kinase: FGF80_00030.
- Pyruvate + L-Aspartate 4-semialdehyde => (2S,4S)-4-Hydroxy-2,3,4,5-tetrahydrodipicolinate. L-Aspartate 4-semialdehyde + Pyruvate <=> (2S,4S)-4-Hydroxy-2,3,4,5-tetrahydrodipicolinate + H2O (R10147, EC 4.3.3.7). Catalysed by 4-hydroxy-tetrahydrodipicolinate synthase: FGF80_14655.
- (2S,4S)-4-Hydroxy-2,3,4,5-tetrahydrodipicolinate => 2,3,4,5-Tetrahydrodipicolinate. 2,3,4,5-Tetrahydrodipicolinate + NAD+ + H2O <=> (2S,4S)-4-Hydroxy-2,3,4,5-tetrahydrodipicolinate + NADH + H+ (R04198, EC 1.17.1.8). Catalysed by 4-hydroxy-tetrahydrodipicolinate reductase: dapB (FGF80_14660).
- (2S,4S)-4-Hydroxy-2,3,4,5-tetrahydrodipicolinate => 2,3,4,5-Tetrahydrodipicolinate. 2,3,4,5-Tetrahydrodipicolinate + NADP+ + H2O <=> (2S,4S)-4-Hydroxy-2,3,4,5-tetrahydrodipicolinate + NADPH + H+ (R04199, EC 1.17.1.8). Catalysed by 4-hydroxy-tetrahydrodipicolinate reductase: dapB.

[Other genes on the map]
- asd (FGF80_01690): aspartate-semialdehyde dehydrogenase [K00133; EC 1.2.1.11]

The pathway described above: Monobactam biosynthesis - Natrinema pallidum
KEGG pathway npl00261
Class: Metabolism > Biosynthesis of other secondary metabolites
